AGORA2 Fusobacterium periodonticum ATCC 33693: Pentose and glucuronate interconversions
Organism: Fusobacterium periodonticum ATCC 33693
5 reactions and 5 genes.

- gamma-D-Galactonolactone + H2O <-> D-Galactonate + H+ in the cytosol. D-Galactono-1,4-lactone hydroxyacylhydrolase, encoded by pth.
- H+ + (R)-lactaldehyde + NADH <-> (R)-propane-1,2-diol + NAD+ in the cytosol. lacaldehyde reductase (R-propane-1,2-diol forming) (EC 1.1.1.77), encoded by fucO or fucO.
- L-Ribulose 5-phosphate <-> L-Xylulose 5-phosphate in the cytosol. L-ribulose-5-phosphate 3-epimerase (EC 5.1.3.22, 5.-.-.-), encoded by 546275.3.655_38.peg.
- H2O + 2 NAD+ + UDPglucose <-> 3 H+ + 2 NADH + UDP-D-glucuronate in the cytosol. UDPglucoseNAD+ oxidoreductase (EC 1.1.1.22), encoded by FUSPEROL_RS04705.
- aldehydo-D-xylose <-> D-xylulose in the cytosol. xylose isomerase (EC 5.3.1.5), encoded by FUSPEROL_RS05240 or FUSPEROL_RS05240.

Genes: pth, fucO, 546275.3.655_38.peg, FUSPEROL_RS04705, FUSPEROL_RS05240